# Protein biosynthesis > ribosome biogenesis > large ribosomal subunit (LSU) > LSU processome > pre-60S ribosomal subunit nuclear assembly

Organism: Sequoiadendron giganteum
Source: MapMan bin assignment (PLAZA 5.0)

Protein biosynthesis > ribosome biogenesis > large ribosomal subunit (LSU) > LSU processome > pre-60S ribosomal subunit nuclear assembly > PES-BOP1-WDR12 (PeBoW) complex (2):
SEGI_02382, SEGI_38227

Protein biosynthesis > ribosome biogenesis > large ribosomal subunit (LSU) > LSU processome > pre-60S ribosomal subunit nuclear assembly > ARPF2-ARRS1 assembly complex (3):
SEGI_31652, SEGI_31815, SEGI_13997

Protein biosynthesis > ribosome biogenesis > large ribosomal subunit (LSU) > LSU processome > pre-60S ribosomal subunit nuclear assembly > assembly factor (NLE) (1):
SEGI_00890

Protein biosynthesis > ribosome biogenesis > large ribosomal subunit (LSU) > LSU processome > pre-60S ribosomal subunit nuclear assembly > assembly factor (RID3) (2):
SEGI_03690, SEGI_26272

Protein biosynthesis > ribosome biogenesis > large ribosomal subunit (LSU) > LSU processome > pre-60S ribosomal subunit nuclear assembly > regulatory GTPase (NOG1) (1):
SEGI_13678

Protein biosynthesis > ribosome biogenesis > large ribosomal subunit (LSU) > LSU processome > pre-60S ribosomal subunit nuclear assembly > regulatory GTPase (NUG2) (1):
SEGI_28100

Protein biosynthesis > ribosome biogenesis > large ribosomal subunit (LSU) > LSU processome > pre-60S ribosomal subunit nuclear assembly > assembly factor (NOP4) (2):
SEGI_17742, SEGI_24468

Protein biosynthesis > ribosome biogenesis > large ribosomal subunit (LSU) > LSU processome > pre-60S ribosomal subunit nuclear assembly > assembly factor (NSA1) (1):
SEGI_30468

Protein biosynthesis > ribosome biogenesis > large ribosomal subunit (LSU) > LSU processome > pre-60S ribosomal subunit nuclear assembly > assembly factor (RPF1) (1):
SEGI_13893

Protein biosynthesis > ribosome biogenesis > large ribosomal subunit (LSU) > LSU processome > pre-60S ribosomal subunit nuclear assembly > assembly factor (SMO4) (1):
SEGI_20256

Protein biosynthesis > ribosome biogenesis > large ribosomal subunit (LSU) > LSU processome > pre-60S ribosomal subunit nuclear assembly > regulatory GTPase (NUG1/NSN1) (1):
SEGI_02950

Identifier: 17.1.2.2.1
Parent bin: Protein biosynthesis > ribosome biogenesis > large ribosomal subunit (LSU) > LSU processome
Child terms with annotated genes: Protein biosynthesis > ribosome biogenesis > large ribosomal subunit (LSU) > LSU processome > pre-60S ribosomal subunit nuclear assembly > PES-BOP1-WDR12 (PeBoW) complex (2); Protein biosynthesis > ribosome biogenesis > large ribosomal subunit (LSU) > LSU processome > pre-60S ribosomal subunit nuclear assembly > ARPF2-ARRS1 assembly complex (3); Protein biosynthesis > ribosome biogenesis > large ribosomal subunit (LSU) > LSU processome > pre-60S ribosomal subunit nuclear assembly > assembly factor (NLE) (1); Protein biosynthesis > ribosome biogenesis > large ribosomal subunit (LSU) > LSU processome > pre-60S ribosomal subunit nuclear assembly > assembly factor (RID3) (2); Protein biosynthesis > ribosome biogenesis > large ribosomal subunit (LSU) > LSU processome > pre-60S ribosomal subunit nuclear assembly > regulatory GTPase (NOG1) (1); Protein biosynthesis > ribosome biogenesis > large ribosomal subunit (LSU) > LSU processome > pre-60S ribosomal subunit nuclear assembly > regulatory GTPase (NUG2) (1); Protein biosynthesis > ribosome biogenesis > large ribosomal subunit (LSU) > LSU processome > pre-60S ribosomal subunit nuclear assembly > assembly factor (NOP4) (2); Protein biosynthesis > ribosome biogenesis > large ribosomal subunit (LSU) > LSU processome > pre-60S ribosomal subunit nuclear assembly > assembly factor (NSA1) (1); Protein biosynthesis > ribosome biogenesis > large ribosomal subunit (LSU) > LSU processome > pre-60S ribosomal subunit nuclear assembly > assembly factor (RPF1) (1); Protein biosynthesis > ribosome biogenesis > large ribosomal subunit (LSU) > LSU processome > pre-60S ribosomal subunit nuclear assembly > assembly factor (SMO4) (1); Protein biosynthesis > ribosome biogenesis > large ribosomal subunit (LSU) > LSU processome > pre-60S ribosomal subunit nuclear assembly > regulatory GTPase (NUG1/NSN1) (1)
